S-adenosyl-L-methionine biosynthesis in Sulfodiicoccus acidiphilus

Class: Amino-acid biosynthesis. Proteins placed by automatic annotation (unreviewed entries).

Sub-pathway: S-adenosyl-L-methionine from L-methionine
Step 1 of 1: methionine adenosyltransferase (EC 2.5.1.6). Genes: mat (HS1genome_0864, A0A348B2S3)
  L-methionine + ATP + H2O = S-adenosyl-L-methionine + phosphate + diphosphate [RHEA:21080]
